phylloquinol biosynthesis

Organism: Corchorus capsularis
Source: CcapsularisCyc enzyme list, placed on PMN pathways by enzyme name (computationally predicted pathway/genome database)

Steps:
1. 1,4-dihydroxy-2-naphthoate + an oxidized electron carrier => 2-carboxy-1,4-naphthoquinone + a reduced two electron carrier (RXN-17066)
   no enzyme is linked to this step in the database
2. 2-carboxy-1,4-naphthoquinone + phytyl diphosphate + H+ => demethylphylloquinone + diphosphate + CO2 (EC 2.5.1.130; RXN-7568)
   enzyme: 1,4-dihydroxy-2-naphthoate phytyltransferase, encoded by CCACVL1_10598
3. demethylphylloquinone + NADPH + H+ => demethylphylloquinol + NADP+ (EC 1.6.5.12; RXN-17007)
   enzyme: demethylphylloquinone dehydrogenase, encoded by CCACVL1_05328, CCACVL1_29417
4. S-adenosyl-L-methionine + demethylphylloquinol => phylloquinol + S-adenosyl-L-homocysteine + H+ (EC 2.1.1.329; RXN-7569)
   enzyme: demethylphylloquinol methyltransferase, encoded by CCACVL1_14514, CCACVL1_12991

Genes (5): CCACVL1_10598, CCACVL1_05328, CCACVL1_29417, MENG, CCACVL1_12991

Identifier: PWY-5027
Synonyms: vitamin K1 biosynthesis; phylloquinone biosynthesis
Pathway class: Phylloquinol Biosynthesis; Vitamin Biosynthesis
Part of: superpathway of phylloquinol biosynthesis
Linked pathways: 1,4-dihydroxy-2-naphthoate -> 1,4-dihydroxy-2-naphthoate biosynthesis II (plants); chorismate -> chorismate biosynthesis I
Evidence in the reference record: computational

Summary (from the reference record of this pathway):
General background: Phylloquinone (vitamin K1, 2-methyl-3-phytyl-1,4-naphthoquinone) acts as the electron transfer cofactor A1 of photosystem I (PS I) in higher plants and cyanobacteria. In microbial organisms a very similar compound menaquinone (menaquinol-8 biosynthesis) plays an essential role in several anaerobic electron transport systems [PMID 8626063]. The chemical structure of menaquinone (vitamin K2) exhibits a partly unsaturated predominantly C-40 side chain whereas phylloquinone consists of a mostly saturated, C-20 phytyl side chain [PMID 15686525]. The biosynthesis of phylloquinone was studied in detail in the cyanobacteria Synechocystis sp. PCC 6803 and the genes encoding enzymes of this pathway were identified by comparison with genes encoding enzymes of the menaquinone biosynthetic pathway in Escherichia coli [PMID 8626063]. With the isolation and functional confirmation of the homolog genes in Synechocystis encoding for phytyl transferase, 1,4-dihydroxy-2-naphthoate synthase [PMID 10722690], 2-phytyl-1,4-naphthoquinone methyltransferase [PMID 11772039], SHCHC synthase and o-succinylbenzoic acid-CoA synthase most of the enzymatic steps of the phylloquinone bisoynthesis have been determined and proven to be highly identical with those in the menaquinone biosynthesis. The biosynthesis of certain components of the multienzyme complex PS I of cyanobacteria and plants such as phylloquinone have been found to follow analogous routes including corresponding enzymatic activities which reflects the function and phylogenetic origin of PS I in photosynthetic species. About the pathway: The enzymatic steps involved in the biosynthesis of phylloquinone in cyanobacteria and plants are almost identical to the biosynthetic route leading to the microbial complement menaquinone. However, it has been demonstrated in cell suspensions of Galium mollugo that the formation of the key intermediate 1,4-dihydroxy-2-naphtoate (DHNA) preferably occurs via 4-(2'-carboxyphenyl)-4-oxobutyryl CoA. The o-succinylbenzoate CoA ligase catalyzes the attachment of the CoA to the C1 of the side chain of o-succinylbenzoate (OSB), creating the "aliphatic" variant of o-succinylbenzoate-CoA instead of forming the "aromatic" isomer where the CoA ester is attached to the aromatic carboxyl group. The following reaction, the prenylation of DHNA is the discernible step between phylloquinone and menaquinone biosynthesis. The DHNA phytyltransferase catalyzes the attachment of a C-20 phytyl side chain leading to demethylphylloquinone [PMID 15686525], whereas the microbial DHNA octaprenyltransferase attaches a C-40 side chain forming demethylmenaquinone-8. It has been found that phylloquinone is not absolutely required for efficient electron transfer in PS I [PMID 10722690]. In Synechocystis sp. PCC 6803 benzoquinones such as plastoquinone-9, usually acting as secondary electron acceptor in PS II [PMID 11470786] [PMID 15681848] can efficiently replace phylloquinone in the A1-site of PS I as a one-electron cofactor. However, as shown in an Arabidopsis mutant the deficiency of phylloquinone causes distortions in the thylakoid structure of chloroplasts, may abolish PS I and affects the functionality of PS II [PMID 15686525].
